Lipid IV(A) biosynthesis in Cellvibrio mixtus

Class: Glycolipid biosynthesis. Proteins placed by automatic annotation (unreviewed entries).

Sub-pathway: lipid IV(A) from (3R)-3-hydroxytetradecanoyl-[acyl-carrier-protein] and UDP-N-acetyl-alpha-D-glucosamine
Step 1 of 6: acyl-[acyl-carrier-protein]--UDP-N-acetylglucosamine O-acyltransferase (EC 2.3.1.129). Genes: lpxA (CBP51_14635, A0A266Q3K8)
  a (3R)-hydroxyacyl-[ACP] + UDP-N-acetyl-alpha-D-glucosamine = a UDP-3-O-[(3R)-3-hydroxyacyl]-N-acetyl-alpha-D-glucosamine + holo-[ACP] [RHEA:67812]
Step 2 of 6: UDP-3-O-acyl-N-acetylglucosamine deacetylase (EC 3.5.1.108). Genes: lpxC (CBP51_19130, A0A266Q3J5)
  a UDP-3-O-[(3R)-3-hydroxyacyl]-N-acetyl-alpha-D-glucosamine + H2O = a UDP-3-O-[(3R)-3-hydroxyacyl]-alpha-D-glucosamine + acetate [RHEA:67816]
Step 4 of 6: UDP-2,3-diacylglucosamine diphosphatase (EC 3.6.1.54). Genes: lpxH (CBP51_00580, A0A266Q6S5)
  UDP-2-N,3-O-bis[(3R)-3-hydroxytetradecanoyl]-alpha-D-glucosamine + H2O = 2-N,3-O-bis[(3R)-3-hydroxytetradecanoyl]-alpha-D-glucosaminyl 1-phosphate + UMP + 2 H(+) [RHEA:25213]
Step 6 of 6: tetraacyldisaccharide 4'-kinase (EC 2.7.1.130). Genes: lpxK (CBP51_16260, A0A266Q4C9)
  a lipid A disaccharide + ATP = a lipid IVA + ADP + H(+) [RHEA:67840]
